D-glycero-D-manno-heptose 7-phosphate biosynthesis in Caenispirillum salinarum AK4

Class: Carbohydrate biosynthesis. Proteins placed by automatic annotation (unreviewed entries).

Sub-pathway: D-glycero-alpha-D-manno-heptose 7-phosphate and D-glycero-beta-D-manno-heptose 7-phosphate from sedoheptulose 7-phosphate
Step 1 of 1: D-sedoheptulose-7-phosphate isomerase (EC 5.3.1.28). Genes: gmhA (C882_1885, K9H9T6)
  2 D-sedoheptulose 7-phosphate = D-glycero-alpha-D-manno-heptose 7-phosphate + D-glycero-beta-D-manno-heptose 7-phosphate [RHEA:27489]
